A KEGG organism pathway
Organism: Haemophilus pittmaniae (Prokaryotes > Bacteria > other Gammaproteobacteria > Haemophilus)
The steps and any description are KEGG's general ones. This genome's genes are matched to them by orthology.

Genes
mfd (NCTC13334_01244): transcription-repair coupling factor [K03723; EC 5.6.2.4]
uvrA (NCTC13334_00119): ATPase and DNA damage recognition protein of nucleotide excision repair excinuclease UvrABC [K03701]
uvrB (NCTC13334_01422): excinulease of nucleotide excision repair, DNA damage recognition component [K03702]
uvrC (NCTC13334_01448): excinuclease UvrABC, endonuclease subunit [K03703]
uvrD (NCTC13334_01398): DNA-dependent ATPase I and helicase II [K03657; EC 5.6.2.4]
polA (NCTC13334_00231): fused DNA polymerase I 5'->3' exonuclease/3'->5' polymerase/3'->5' exonuclease [K02335; EC 2.7.7.7]
ligA (NCTC13334_00403): DNA ligase, NAD(+)-dependent [K01972; EC 6.5.1.2]

This pathway is Nucleotide excision repair - Haemophilus pittmaniae.
KEGG pathway hpit03420
Class: Genetic Information Processing > Replication and repair

Nucleotide excision repair (NER) is a mechanism to recognize and repair bulky DNA damage caused by compounds, environmental carcinogens, and exposure to UV-light. In humans hereditary defects in the NER pathway are linked to at least three diseases: xeroderma pigmentosum (XP), Cockayne syndrome (CS), and trichothiodystrophy (TTD). The repair of damaged DNA involves at least 30 polypeptides within two different sub-pathways of NER known as transcription-coupled repair (TCR-NER) and global genome repair (GGR-NER). TCR refers to the expedited repair of lesions located in the actively transcribed strand of genes by RNA polymerase II (RNAP II). In GGR-NER the first step of damage recognition involves XPC-hHR23B complex together with XPE complex (in prokaryotes, uvrAB complex). The following steps of GGR-NER and TCR-NER are similar.
